Gut microbiome atlas model msp_1262: genome-scale metabolic model of unclassified Clostridiales 2 (metagenomic species pangenome msp_1262)
An automatically built model of a metagenomic species pangenome from the Human Gut Microbiome Atlas. It has no gene rules.

The model has 1121 reactions, 1137 metabolites and 0 genes. Metabolites by compartment: cytosol 1007, boundary 129, extracellularC 1.
The model file names no subsystems; reactions are grouped by the subsystem or pathway that their identifiers have in BiGG, VMH, KEGG or MetaCyc, so a group may be only a fragment of its pathway.

Subsystems (reactions, genes):
- Reactions with no subsystem: 347, 0
- Transport: 140, 0
- Exchange and demand reactions: 121, 0
- Purine metabolism: 44, 0
- Fatty acid biosynthesis: 44, 0
- Pyrimidine metabolism: 36, 0
- Cysteine and methionine metabolism: 23, 0
- Aminoacyl-tRNA biosynthesis: 17, 0
- Glycolysis / Gluconeogenesis: 14, 0
- Galactose metabolism: 12, 0
- One carbon pool by folate: 12, 0
- Porphyrin and chlorophyll metabolism: 11, 0
- Nicotinate and nicotinamide metabolism: 11, 0
- Alanine, aspartate and glutamate metabolism: 11, 0
- Lysine biosynthesis: 11, 0
- Glycerolipid metabolism: 11, 0
- Terpenoid backbone biosynthesis: 11, 0
- Peptidoglycan biosynthesis: 10, 0
- Thiamine metabolism: 9, 0
- Arginine and proline metabolism: 9, 0
- Starch and sucrose metabolism: 8, 0
- Glycine, serine and threonine metabolism: 8, 0
- Pentose phosphate pathway: 8, 0
- Phenylalanine, tyrosine and tryptophan biosynthesis: 8, 0
- Drug metabolism - other enzymes: 8, 0
- Pantothenate and CoA biosynthesis: 7, 0
- Amino sugar and nucleotide sugar metabolism: 7, 0
- Pyruvate metabolism: 6, 0
- Streptomycin biosynthesis: 6, 0
- Propanoate metabolism: 6, 0
- Benzoate degradation: 6, 0
- Butanoate metabolism: 5, 0
- Phenylalanine metabolism: 4, 0
- Citrate cycle (TCA cycle): 4, 0
- Glyoxylate and dicarboxylate metabolism: 4, 0
- Glycerophospholipid metabolism: 4, 0
- Folate biosynthesis: 4, 0
- Ubiquinone and other terpenoid-quinone biosynthesis: 4, 0
- Fructose and mannose metabolism: 4, 0
- Primary bile acid biosynthesis: 4, 0
- Valine, leucine and isoleucine biosynthesis: 4, 0
- Selenocompound metabolism: 4, 0
- Riboflavin metabolism: 3, 0
- Vitamin B6 metabolism: 3, 0
- Taurine and hypotaurine metabolism: 3, 0
- D-Glutamine and D-glutamate metabolism: 3, 0
- Glutathione metabolism: 3, 0
- Sulfur metabolism: 3, 0
- Methane metabolism: 3, 0
- Nitrogen metabolism: 3, 0
- Sphingolipid metabolism: 3, 0
- Fatty Acid Degradation: 3, 0
- Lipopolysaccharide biosynthesis: 3, 0
- alpha-Linolenic acid metabolism: 3, 0
- Nitrotoluene degradation: 3, 0
- D-Alanine metabolism: 2, 0
- Synthesis and degradation of ketone bodies: 2, 0
- Carbon fixation in photosynthetic organisms: 2, 0
- Biotin metabolism: 2, 0
- Inositol phosphate metabolism: 2, 0
- Histidine metabolism: 2, 0
- Butirosin and neomycin biosynthesis: 2, 0
- Polyketide sugar unit biosynthesis: 2, 0
- Naphthalene degradation: 2, 0
- tetrahydropteridine recycling: 2, 0
- Chloroalkane and chloroalkene degradation: 2, 0
- (aminomethyl)phosphonate degradation: 1, 0
- pyruvate fermentation to acetate and lactate I: 1, 0
- superoxide radicals degradation: 1, 0
- S-methyl-5-thio-alpha-D-ribose 1-phosphate degradation II: 1, 0
- Toluene degradation: 1, 0
- succinoglycan biosynthesis: 1, 0
- sedoheptulose bisphosphate bypass: 1, 0
- L-lysine biosynthesis I: 1, 0
- methylglyoxal degradation VI: 1, 0
- Caprolactam degradation: 1, 0
- D-Arginine and D-ornithine metabolism: 1, 0
- Tyrosine metabolism: 1, 0
- poly(ribitol phosphate) wall teichoic acid biosynthesis I (B. subtilis): 1, 0
- Phenylpropanoid biosynthesis: 1, 0
- Biosynthesis of ansamycins: 1, 0
- Biosynthesis of vancomycin group antibiotics: 1, 0
- colanic acid building blocks biosynthesis: 1, 0
- long-chain fatty acid activation: 1, 0
- Ether lipid metabolism: 1, 0
- UREA CYCLE: 1, 0
- Ascorbate and aldarate metabolism: 1, 0
- Biosynthesis of unsaturated fatty acids: 1, 0
- enterobacterial common antigen biosynthesis: 1, 0
- superpathway of cytosolic glycolysis (plants), pyruvate dehydrogenase and TCA cycle: 1, 0
- superpathway of fatty acid biosynthesis II (plant): 1, 0
- palmitate biosynthesis I (animals and fungi): 1, 0
- spermine and spermidine degradation I: 1, 0
- superpathway of phospholipid biosynthesis I (bacteria): 1, 0
- sulfide oxidation III (persulfide dioxygenase): 1, 0
- ketogluconate metabolism: 1, 0
- Limonene and pinene degradation: 1, 0
- ATP biosynthesis: 1, 0
- L-leucine degradation I: 1, 0

Biomass reaction Biomass_Bacteria: 54.613 H2O + 59.98 ATP + 0.001787 NAD + 4.5e-05 NADH + 0.000335 NADPH + 0.000112 NADP + 0.000168 CoA + 0.01128 NH3 + 0.000223 FAD + 0.000223 Pyridoxal phosphate + 0.000223 S-Adenosyl-L-methionine + 0.000279 Acetyl-CoA + 0.2557 L-Glutamate + 0.000223 Heme + 0.003008 Mn2+ + 0.5953 Glycine + 0.003008 Zn2+ + 0.4991 L-Alanine + 0.2091 GTP + 0.3334 L-Lysine + 0.2342 L-Aspartate + 0.000223 GSH + 0.00376 Sulfate + 0.2874 L-Arginine + 0.1298 CTP + 0.2557 L-Glutamine + 0.2097 L-Serine + 0.000223 TPP + 0.003008 Cu2+ + 0.1493 L-Methionine + 0.1401 UTP + 0.004512 Ca2+ + 0.05523 L-Tryptophan + 0.18 L-Phenylalanine + 0.134 L-Tyrosine + 3.1e-05 Malonyl-CoA + 9.8e-05 Succinyl-CoA + 0.08899 L-Cysteine + 0.000223 Tetrahydrofolate + 0.004512 Cl- + 0.4378 L-Leucine + 0.02481 dATP + 0.03327 Putrescine + 0.0921 L-Histidine + 0.000223 5-10-Methylenetetrahydrofolate + 0.2148 L-Proline + 0.2342 L-Asparagine + 0.003008 Co2+ + 0.4119 L-Valine + 0.2465 L-Threonine + 0.000223 10-Formyltetrahydrofolate + 0.000223 Chorismate + 0.000223 Riboflavin + 0.02561 dGTP + 0.007519 Mg + 0.006744 Spermidine + 0.2823 L-Isoleucine + 0.000223 5-Methyltetrahydrofolate + 0.02561 dCTP + 0.02481 TTP + 0.000223 Siroheme + 5.5e-05 Bactoprenyl diphosphate + 0.006767 Fe2+ + 0.006767 fe3 + 0.001345 two linked disacharide tripeptide murein units (uncrosslinked, middle of chain) + 0.000605 two disacharide linked murein units, tripeptide crosslinked tetrapeptide (A2pm->D-ala) (middle of chain) + 0.005381 two linked disacharide tetrapeptide murein units (uncrosslinked, middle of chain) + 0.005448 two disacharide linked murein units, tetrapeptide corsslinked tetrapeptide (A2pm->D-ala) (middle of chain) + 0.000673 three disacharide linked murein units (tetrapeptide crosslinked tetrapeptide (A2pm->D-ala) & tetrapeptide corsslinked tetrapeptide (A2pm->D-ala)) (middle of chain) => 59.81 ADP + 58.8062 Phosphate + 0.7498 PPi + 59.81 H+ + Biomass